Organism: Rubricoccus marinus. Proteins placed by automatic annotation (unreviewed entries).

Member: D-alanine--D-alanine ligase (EC 6.3.2.4). Genes: ddl (BSZ36_04495, A0A259TX04)
  2 D-alanine + ATP = D-alanyl-D-alanine + ADP + phosphate + H(+) [RHEA:11224]
Member: UDP-N-acetylmuramate dehydrogenase (EC 1.3.1.98). Genes: murB (BSZ36_03300, A0A259TWG8)
  UDP-N-acetyl-alpha-D-muramate + NADP(+) = UDP-N-acetyl-3-O-(1-carboxyvinyl)-alpha-D-glucosamine + NADPH + H(+) [RHEA:12248]
Member: UDP-N-acetylmuramoyl-L-alanine--D-glutamate ligase (EC 6.3.2.9). Genes: murD (BSZ36_14575, A0A259U277)
  UDP-N-acetyl-alpha-D-muramoyl-L-alanine + D-glutamate + ATP = UDP-N-acetyl-alpha-D-muramoyl-L-alanyl-D-glutamate + ADP + phosphate + H(+) [RHEA:16429]
Member: UDP-N-acetylglucosamine 1-carboxyvinyltransferase (EC 2.5.1.7). Genes: murA (BSZ36_03725, A0A259TWP4)
  phosphoenolpyruvate + UDP-N-acetyl-alpha-D-glucosamine = UDP-N-acetyl-3-O-(1-carboxyvinyl)-alpha-D-glucosamine + phosphate [RHEA:18681]
Member: UDP-N-acetylmuramate--L-alanine ligase (EC 6.3.2.8). Genes: murC (BSZ36_14560, A0A259U2C2)
  UDP-N-acetyl-alpha-D-muramate + L-alanine + ATP = UDP-N-acetyl-alpha-D-muramoyl-L-alanine + ADP + phosphate + H(+) [RHEA:23372]
Member: UDP-N-acetylmuramoyl-L-alanyl-D-glutamate--2,6-diaminopimelate ligase (EC 6.3.2.13). Genes: murE (BSZ36_14585, A0A259U2A4)
  UDP-N-acetyl-alpha-D-muramoyl-L-alanyl-D-glutamate + meso-2,6-diaminopimelate + ATP = UDP-N-acetyl-alpha-D-muramoyl-L-alanyl-gamma-D-glutamyl-meso-2,6-diaminopimelate + ADP + phosphate + H(+) [RHEA:23676]
Member: UDP-N-acetylmuramoyl-tripeptide--D-alanyl-D-alanine ligase (EC 6.3.2.10). Genes: murF (BSZ36_04490, A0A259TXJ9)
  D-alanyl-D-alanine + UDP-N-acetyl-alpha-D-muramoyl-L-alanyl-gamma-D-glutamyl-meso-2,6-diaminopimelate + ATP = UDP-N-acetyl-alpha-D-muramoyl-L-alanyl-gamma-D-glutamyl-meso-2,6-diaminopimeloyl-D-alanyl-D-alanine + ADP + phosphate + H(+) [RHEA:28374]
Member: phospho-N-acetylmuramoyl-pentapeptide-transferase (EC 2.7.8.13). Genes: mraY (BSZ36_14580, A0A259U2C3)
  UDP-N-acetyl-alpha-D-muramoyl-L-alanyl-gamma-D-glutamyl-meso-2,6-diaminopimeloyl-D-alanyl-D-alanine + di-trans,octa-cis-undecaprenyl phosphate = di-trans,octa-cis-undecaprenyl diphospho-N-acetyl-alpha-D-muramoyl-L-alanyl-D-glutamyl-meso-2,6-diaminopimeloyl-D-alanyl-D-alanine + UMP [RHEA:28386]
Member: undecaprenyldiphospho-muramoylpentapeptide beta-N-acetylglucosaminyltransferase (EC 2.4.1.227). Genes: murG (BSZ36_14565, A0A259U2L5)
  di-trans,octa-cis-undecaprenyl diphospho-N-acetyl-alpha-D-muramoyl-L-alanyl-D-glutamyl-meso-2,6-diaminopimeloyl-D-alanyl-D-alanine + UDP-N-acetyl-alpha-D-glucosamine = di-trans,octa-cis-undecaprenyl diphospho-[N-acetyl-alpha-D-glucosaminyl-(1->4)]-N-acetyl-alpha-D-muramoyl-L-alanyl-D-glutamyl-meso-2,6-diaminopimeloyl-D-alanyl-D-alanine + UDP + H(+) [RHEA:31227]
Other members. Genes: BSZ36_00335 (A0A259TV41), BSZ36_07330 (A0A259TYH5), BSZ36_07325 (A0A259TYL2), BSZ36_09005 (A0A259TZT2), BSZ36_14790 (A0A259U2T0), murJ (BSZ36_15905, A0A259U2U8), BSZ36_13210 (A0A259U443), BSZ36_10290 (A0A259U494)

Pathway: peptidoglycan biosynthesis (cell wall biogenesis) in Rubricoccus marinus.
